Organism: Actinoplanes utahensis. Proteins placed by automatic annotation (unreviewed entries).

Sub-pathway: chorismate from D-erythrose 4-phosphate and phosphoenolpyruvate
Step 1 of 7: 3-deoxy-7-phosphoheptulonate synthase (EC 2.5.1.54). Genes: MB27_14990 (A0A0A6UP94), MB27_33020 (A0A0A6X193), MB27_09680 (A0A0A6XCB4)
  D-erythrose 4-phosphate + phosphoenolpyruvate + H2O = 7-phospho-2-dehydro-3-deoxy-D-arabino-heptonate + phosphate [RHEA:14717]
Step 2 of 7: 3-dehydroquinate synthase (EC 4.2.3.4). Genes: aroB (MB27_25800, A0A0A6UIL1)
  7-phospho-2-dehydro-3-deoxy-D-arabino-heptonate = 3-dehydroquinate + phosphate [RHEA:21968]
Step 3 of 7: 3-dehydroquinate dehydratase (EC 4.2.1.10). Genes: aroQ (MB27_25795, A0A0A6UHM4)
  3-dehydroquinate = 3-dehydroshikimate + H2O [RHEA:21096]
Step 6 of 7: 3-phosphoshikimate 1-carboxyvinyltransferase (EC 2.5.1.19). Genes: aroA (MB27_13035, A0A0A6ULL8)
  3-phosphoshikimate + phosphoenolpyruvate = 5-O-(1-carboxyvinyl)-3-phosphoshikimate + phosphate [RHEA:21256]
Step 7 of 7: chorismate synthase (EC 4.2.3.5). Genes: aroC (MB27_25815, A0A0A6UFT6)
  5-O-(1-carboxyvinyl)-3-phosphoshikimate = chorismate + phosphate [RHEA:21020]

Pathway: chorismate biosynthesis (metabolic intermediate biosynthesis) in Actinoplanes utahensis.
